EMBL GEMs Thermus oshimai JL 2: Lipids
Organism: Thermus oshimai JL 2
6 reactions and 4 genes.
The model file names no subsystems; reactions are grouped by the subsystem or pathway that their identifiers have in BiGG, VMH, KEGG or MetaCyc, so a group may be only a fragment of its pathway.

1. Acetyl CoA C acyltransferase  decanoyl CoA (ACACT5r_1), EC 2.3.1.16
   Acetyl-CoA + Decanoyl CoA ⇌ 3-Oxododecanoyl-CoA + CoA  (cytosol)
   Genes: WP_016329739.1

2. Acetyl CoA C acyltransferase  dodecanoyl CoA (ACACT6r_1)
   Acetyl-CoA + Dodecanoyl CoA n C120CoA ⇌ 3-Oxotetradecanoyl-CoA + CoA  (cytosol)
   Genes: WP_016329739.1

3. Acyl CoA dehydrogenase  2 methylbutnoyl CoA (ACOAD20), EC 1.3.99.2
   O2 + 2 2-Methylbutanoyl-CoA → 2 H2O + 2 Trans-2-Methylbut-2-enoyl-CoA  (cytosol)
   Genes: WP_016329738.1 or WP_016330110.1

4. Acyl CoA dehydrogenase  decanoyl CoA (ACOAD4_1), EC 1.1.1, 1.3.99.3
   NAD+ + Decanoyl CoA ⇌ Trans-Dec-2-enoyl-CoA + H+ + NADH  (cytosol)
   Genes: WP_016330110.1

5. Acyl CoA dehydrogenase  dodecanoyl CoA (ACOAD5_1)
   NAD+ + Dodecanoyl CoA n C120CoA ⇌ H+ + NADH + Trans Dodec 2 enoyl CoA  (cytosol)
   Genes: WP_016330110.1

6. 3 hydroxyacyl CoA dehydrogenase (HACOADr)
   NAD+ + 3-Hydroxy-2-methylpropanoate → H+ + NADH + S Methylmalonate semialdehyde  (cytosol)
   Genes: WP_016329740.1